Chloroalkane and chloroalkene degradation - Paraburkholderia terricola
KEGG pathway pts00625
Organism: Paraburkholderia terricola (Prokaryotes > Bacteria > Betaproteobacteria > Paraburkholderia)
Derived from the reference map by orthology, which does not show that the pathway is active here.
Only part of this genome's gene assignments is listed here.
Class: Metabolism > Xenobiotics biodegradation and metabolism

Reactions:
- Formaldehyde => Formate. Formaldehyde + NAD+ + H2O <=> Formate + NADH + H+ (R00604, EC 1.2.1.46). Catalysed by glutathione-independent formaldehyde dehydrogenase: fdhA (CUJ90_31825).
- 2-Chloroethanol => Chloroacetaldehyde. 2-Chloroethanol + 2 Ferricytochrome c <=> Chloroacetaldehyde + 2 Ferrocytochrome c + 2 H+ (R05285, EC 1.1.2.8). Catalysed by alcohol dehydrogenase (cytochrome c): CUJ90_09050.
- Chloroacetaldehyde => Chloroacetic acid. Chloroacetaldehyde + NAD+ + H2O <=> Chloroacetic acid + NADH + H+ (R05286, EC 1.2.1.3). Catalysed by aldehyde dehydrogenase (NAD+): CUJ90_04075, CUJ90_09805, CUJ90_26200, CUJ90_26600, CUJ90_30730.
- Chloroacetic acid => Glycolate. Chloroacetic acid + H2O <=> Glycolate + Hydrochloric acid (R05287, EC 3.8.1.2, 3.8.1.3). Catalysed by 2-haloacid dehalogenase: CUJ90_10680, CUJ90_16130, CUJ90_26500, CUJ90_26605; haloacetate dehalogenase: CUJ90_01065, CUJ90_26400.
- trans-3-Chloro-2-propene-1-ol => trans-3-Chloroallyl aldehyde. trans-3-Chloro-2-propene-1-ol + NAD+ <=> trans-3-Chloroallyl aldehyde + NADH + H+ (R05233, EC 1.1.1.1). Catalysed by S-(hydroxymethyl)glutathione dehydrogenase / alcohol dehydrogenase: CUJ90_14835, CUJ90_19560; alcohol dehydrogenase, propanol-preferring: CUJ90_08915, CUJ90_09000.
- trans-3-Chloroallyl aldehyde => trans-3-Chloroacrylic acid. trans-3-Chloroallyl aldehyde + H2O <=> trans-3-Chloroacrylic acid + 2 H+ (R05237, EC 1.2.1.3). Catalysed by aldehyde dehydrogenase (NAD+): CUJ90_04075, CUJ90_09805, CUJ90_26200, CUJ90_26600, CUJ90_30730.
- cis-3-Chloro-2-propene-1-ol => cis-3-Chloroallyl aldehyde. cis-3-Chloro-2-propene-1-ol + NAD+ <=> cis-3-Chloroallyl aldehyde + NADH + H+ (R05234, EC 1.1.1.1). Catalysed by S-(hydroxymethyl)glutathione dehydrogenase / alcohol dehydrogenase: CUJ90_14835, CUJ90_19560; alcohol dehydrogenase, propanol-preferring: CUJ90_08915, CUJ90_09000.
- cis-3-Chloroallyl aldehyde => cis-3-Chloroacrylic acid. cis-3-Chloroallyl aldehyde + H2O <=> cis-3-Chloroacrylic acid + 2 H+ (R05238, EC 1.2.1.3). Catalysed by aldehyde dehydrogenase (NAD+): CUJ90_04075, CUJ90_09805, CUJ90_26200, CUJ90_26600, CUJ90_30730.
